# Cobalamin transport and metabolism - Flavobacterium crocinum
KEGG pathway fcr04980
Organism: Flavobacterium crocinum (Prokaryotes > Bacteria > Bacteroidota > Flavobacterium)
Projected from a reference pathway through KEGG orthologs, so not all of it need apply to this organism.
Class: Organismal Systems > Digestive system

Interactions and regulation (reference wiring, genes placed by orthology)
HYN56_24720 [MMAB] activates Cob(II)alamin by binding.
Cobamide coenzyme activates HYN56_00045 [MUT]/HYN56_00060 [MUT].
Cobamide coenzyme binds HYN56_24775 [MMAA].
HYN56_24775 [MMAA] binds HYN56_00045 [MUT]/HYN56_00060 [MUT].

Genes
HYN56_24720: cob(I)yrinic acid a,c-diamide adenosyltransferase [K00798; EC 2.5.1.17]
HYN56_24775: methylmalonyl Co-A mutase-associated GTPase MeaB [K07588; EC 3.6.5.-]
HYN56_00045: methylmalonyl-CoA mutase [K01847; EC 5.4.99.2]
HYN56_00060: methylmalonyl-CoA mutase [K01847; EC 5.4.99.2]
HYN56_07815: 5-methyltetrahydrofolate--homocysteine methyltransferase [K00548; EC 2.1.1.13]
HYN56_07825: methionine synthase [K00548; EC 2.1.1.13]
